# Tryptophan metabolism - Neisseria zoodegmatis
KEGG pathway nzo00380
Organism: Neisseria zoodegmatis (Prokaryotes > Bacteria > Betaproteobacteria > Neisseria)
Projected from a reference pathway through KEGG orthologs, so not all of it need apply to this organism.
Class: Metabolism > Amino acid metabolism

[Reactions]
* 2-Aminomuconate semialdehyde => 2-Aminomuconate. 2-Aminomuconate semialdehyde + NAD+ + H2O <=> 2-Aminomuconate + H+ + NADH (R03889, EC 1.2.1.32). Catalysed by aminomuconate-semialdehyde/2-hydroxymuconate-6-semialdehyde dehydrogenase: aldA_1 (SAMEA4504057_0449).
* 3-Hydroxyanthranilate => Cinnavalininate. 2 3-Hydroxyanthranilate + 4 Oxygen <=> Cinnavalininate + 2 Superoxide + 2 Hydrogen peroxide + 2 H+ (R02670, EC 1.11.1.6). Catalysed by catalase: katA (SAMEA4504057_2326).
* Indole-3-acetaldehyde => Indole-3-acetate. Indole-3-acetaldehyde + NAD+ + H2O <=> Indole-3-acetate + NADH + H+ (R02678, EC 1.2.1.3). Catalysed by aldehyde dehydrogenase (NAD+): aldA_3 (SAMEA4504057_1557).
* 2-Oxoadipate => Glutaryl-CoA. 2-Oxoadipate + CoA + NAD+ <=> Glutaryl-CoA + CO2 + NADH + H+ (R01933, EC 1.2.1.-). Catalysed by dihydrolipoyl dehydrogenase: lpdA (SAMEA4504057_0882), lpd (SAMEA4504057_1173), pdhD (SAMEA4504057_1371); 2-oxoglutarate dehydrogenase E2 component (dihydrolipoamide succinyltransferase): sucB (SAMEA4504057_1171).
* 5-Hydroxyindoleacetaldehyde => 5-Hydroxyindoleacetate. 5-Hydroxyindoleacetaldehyde + NAD+ + H2O <=> 5-Hydroxyindoleacetate + H+ + NADH (R04903, EC 1.2.1.3). Catalysed by aldehyde dehydrogenase (NAD+): aldA_3.
